YL32 (AGStecher/OMM12-Resource): L-proline biosynthesis I
Organism: Enterocloster clostridioformis
9 reactions and 3 genes.

- ATP + L-Glutamate <-> ADP + L-Glutamyl 5-phosphate in the cytosol. ATP:L-glutamate 5-phosphotransferase (EC 2.7.2.11), encoded by QQR00923_1.
- H+ + NADPH + L-Glutamyl 5-phosphate -> Phosphate + NADP + L-Glutamate5-semialdehyde in the cytosol. L-glutamate-5-semialdehyde:NADP+ 5-oxidoreductase (phosphorylating) (EC 1.2.1.41), encoded by QQR00921_1.
- L-Glutamate5-semialdehyde -> H2O + H+ + 1-Pyrroline-5-carboxylate in the cytosol. L-glutamate 5-semialdehyde dehydratase (spontaneous), no gene assigned.
- 2 H+ + NADH + 1-Pyrroline-5-carboxylate -> NAD + L-Proline in the cytosol. L-Proline:NAD+ 5-oxidoreductase (EC 1.5.1.2), encoded by QQR02515_1.
- L-Proline + Ubiquinone-8 -> H+ + 1-Pyrroline-5-carboxylate + Ubiquinol-8 in the cytosol. proline oxidase (EC 1.5.1.2), encoded by QQR02515_1.
- 2 H+ + NADPH + 1-Pyrroline-5-carboxylate -> NADP + L-Proline in the cytosol. L-Proline:NADP+ 5-oxidoreductase (EC 1.5.1.2), encoded by QQR02515_1.
- NAD + trans-4-Hydroxy-L-proline -> 2 H+ + NADH + 3-Hydroxy-L-1-pyrroline-5-carboxylate in the cytosol. trans-4-Hydroxy-L-proline:NAD+ 5-oxidoreductase (EC 1.5.1.2), encoded by QQR02515_1.
- NADP + trans-4-Hydroxy-L-proline -> 2 H+ + NADPH + 3-Hydroxy-L-1-pyrroline-5-carboxylate in the cytosol. trans-4-Hydroxy-L-proline:NADP+ 5-oxidoreductase (EC 1.5.1.2), encoded by QQR02515_1.
- NADPH + L-Glutamyl 1-phosphate -> Phosphate + NADP + L-Glutamate1-semialdehyde in the cytosol. (S)-4-Amino-5-oxopentanoate:NADP+ 5-oxidoreductase (EC 1.2.1.41), encoded by QQR00921_1.

Genes: QQR00923_1, QQR02515_1, QQR00921_1